One subsystem of Path2Models BMID000000142533, a genome-scale metabolic model of Gloeocapsa sp. PCC 7428: 18 reactions and 15 genes.
The model assigns no subsystems; reactions are grouped by the KEGG pathway of their KEGG reaction, so a group may be only a fragment of its pathway. Arrows are two-way because the pipeline did not curate directions.

1. 7,8-dihydropteroate:L-glutamate ligase (ADP-forming), EC 6.3.2.12, 6.3.2.17
   H(+) + dihydrofolate(2-) + ADP + phosphate ⇌ ATP + L-glutamate + 7,8-dihydropteroate  (intracellular)
   Genes: Glo7428_3348
   KEGG R02237

2. 2-amino-4-hydroxy-6-hydroxymethyl-7,8-dihydropteridine-diphosphate:4-aminobenzoate 2-amino-4-hydroxydihydropteridine-6-methenyltransferase, EC 2.5.1.15
   2-Amino-4-hydroxy-6-hydroxymethyl-7,8-dihydropteridine diphosphate + 4-aminobenzoate ⇌ diphosphate(3-) + 7,8-dihydropteroate  (intracellular)
   Genes: Glo7428_2244
   KEGG R03067

3. 2-amino-4-hydroxy-6-hydroxymethyl-7,8-dihydropteridine:4-aminobenzoate 2-amino-4-hydroxydihydropteridine-6-methenyltransferase, EC 2.5.1.15
   H2O + 7,8-dihydropteroate ⇌ 4-aminobenzoate + 2-amino-6-(hydroxymethyl)-7,8-dihydropteridin-4-ol  (intracellular)
   Genes: Glo7428_2244
   KEGG R03066

4. ATP:2-amino-4-hydroxy-6-hydroxymethyl-7,8-dihydropteridine 6'-pyrophosphotransferase, EC 2.7.6.3
   H(+) + 2-Amino-4-hydroxy-6-hydroxymethyl-7,8-dihydropteridine diphosphate + AMP ⇌ ATP + 2-amino-6-(hydroxymethyl)-7,8-dihydropteridin-4-ol  (intracellular)
   Genes: Glo7428_1164
   KEGG R03503

5. 2-amino-4-hydroxy-6-(D-erythro-1,2,3-trihydroxypropyl)-7,8-dihydropteridine glycolaldehyde-lyase, EC 4.1.2.25
   7,8-dihydroneopterin ⇌ glycolaldehyde + 2-amino-6-(hydroxymethyl)-7,8-dihydropteridin-4-ol  (intracellular)
   Genes: Glo7428_1846
   KEGG R03504

6. 4-amino-4-deoxychorismate pyruvate-lyase, EC 4.1.3.38
   H(+) + pyruvate + 4-aminobenzoate ⇌ 4-amino-4-deoxychorismate(1-)  (intracellular)
   Genes: Glo7428_2189
   KEGG R05553

7. GTP 8,9-lyase (cyclic pyranopterin monophosphate-forming), EC 4.1.99.18
   H2O + GTP ⇌ diphosphate(3-) + cyclic pyranopterin monophosphate hydrate  (intracellular)
   Genes: Glo7428_0748 or Glo7428_1919
   KEGG R09394

8. R09395
   cyclic pyranopterin monophosphate hydrate + 2 a sulfur acceptor ⇌ Molybdopterin  (intracellular)
   Genes: Glo7428_2441 or Glo7428_2468
   KEGG R09395

9. Tetrahydrofolyl-[Glu](n):L-glutamate gamma-ligase (ADP-forming), EC 6.3.2.17
   Tetrahydrofolyl-[Glu](n) + ATP + L-glutamate ⇌ Tetrahydrofolyl-[Glu](n) + ADP + phosphate  (intracellular)
   Genes: Glo7428_3348
   KEGG R04241

10. Tetrahydrofolate:L-glutamate gamma-ligase (ADP-forming), EC 6.3.2.17
   ATP + (6S)-5,6,7,8-tetrahydrofolate + L-glutamate ⇌ a tetrahydrofolate-glutamate + ADP + phosphate  (intracellular)
   Genes: Glo7428_3348
   KEGG R00942

11. GTP 8,9-hydrolase, EC 3.5.4.16
   H(+) + H2O + GTP ⇌ Formamidopyrimidine nucleoside triphosphate  (intracellular)
   Genes: Glo7428_0154
   KEGG R00428

12. formamidopyrimidine nucleoside triphosphate amidohydrolase, EC 3.5.4.16
   H2O + Formamidopyrimidine nucleoside triphosphate ⇌ 2 H(+) + formate + triaminopyrimidine triphosphate  (intracellular)
   Genes: Glo7428_0154
   KEGG R05046

13. 2,5-Diaminopyrimidine nucleoside triphosphate mutase, EC 3.5.4.16
   H(+) + triaminopyrimidine triphosphate ⇌ 2,5-Diamino-6-(5'-triphosphoryl-3',4'-trihydroxy-2'-oxopentyl)- amino-4-oxopyrimidine  (intracellular)
   Genes: Glo7428_0154
   KEGG R05048

14. 2-Amino-4-hydroxy-6-(erythro-1,2,3-trihydroxypropyl) dihydropteridine triphosphate hydrolase, EC 3.5.4.16
   H(+) + H2O + 7,8-dihydroneopterin 3'-triphosphate(4-) ⇌ 2,5-Diamino-6-(5'-triphosphoryl-3',4'-trihydroxy-2'-oxopentyl)- amino-4-oxopyrimidine  (intracellular)
   Genes: Glo7428_0154
   KEGG R04639

15. 7-carboxy-7-carbaguanine:ammonia ligase (ADP-forming), EC 6.3.4.20
   H(+) + H2O + 7-cyano-7-deazaguanine + ADP + phosphate ⇌ NH4(+) + ATP + 7-carboxy-7-deazaguanine  (intracellular)
   Genes: Glo7428_0221
   KEGG R09978

16. 2-Amino-4-hydroxy-6-(erythro-1,2,3-trihydroxypropyl) dihydropteridine triphosphate phosphohydrolase (alkaline optimum), EC 3.1.3.1
   3 H2O + 7,8-dihydroneopterin 3'-triphosphate(4-) ⇌ 2 H(+) + 3 phosphate + 7,8-dihydroneopterin  (intracellular)
   Genes: Glo7428_0424 or Glo7428_3016 or Glo7428_4942
   KEGG R04620

17. 2-amino-4-hydroxy-6-(erythro-1,2,3-trihydroxypropyl) dihydropteridine triphosphate lyase, EC 4.2.3.12
   H(+) + triphosphate(4-) + 6-pyruvoyl-5,6,7,8-tetrahydropterin ⇌ H(+) + 7,8-dihydroneopterin 3'-triphosphate(4-)  (intracellular)
   Genes: Glo7428_3783
   KEGG R04286

18. 7,8-dihydroneopterin 3'-triphosphate acetaldehyde-lyase (6-carboxy-5,6,7,8-tetrahydropterin and triphosphate-forming), EC 4.1.2.50
   H(+) + H2O + 7,8-dihydroneopterin 3'-triphosphate(4-) ⇌ 2 H(+) + 6-carboxy-5,6,7,8-tetrahydropterin + triphosphate(4-) + acetaldehyde  (intracellular)
   Genes: Glo7428_3783
   KEGG R09959

Genes: Glo7428_2189, Glo7428_3348, Glo7428_2244, Glo7428_1164, Glo7428_1846, Glo7428_0154, Glo7428_0424, Glo7428_3016, Glo7428_4942, Glo7428_3783, Glo7428_0748, Glo7428_1919, Glo7428_2441, Glo7428_2468, Glo7428_0221

Subsystem: Folate biosynthesis